pyrimidine ribonucleotides interconversion

Organism: Oryza sativa japonica
Source: OryzaCyc PMN 17 (computationally predicted pathway/genome database)

Reactions in order:
1. 2 H2O + UTP => 2 H+ + 2 phosphate + UMP (EC 3.6.1.5; RXN-12199)
   no enzyme is linked to this step in the database
   follows step 5
2. UDP + H2O => phosphate + UMP + H+ (EC 3.6.1.6; RXN-12197)
   no enzyme is linked to this step in the database
   follows step 3
3. ATP + UMP => ADP + UDP (EC 2.7.4.22, 2.7.4.14; RXN-12002)
   enzyme: UMP kinase, encoded by Os06g0109600, Os04g0105500, Os06g0203500, Os04g0405800, Os02g0778400, Os01g0965400, Os07g0624700
   follows step 1
4. H2O + UTP => H+ + phosphate + UDP (EC 3.6.1.15; RXN-12196)
   no enzyme is linked to this step in the database
   follows step 5
5. ATP + UDP => ADP + UTP (EC 2.7.4.6; UDPKIN-RXN)
   no enzyme is linked to this step in the database
   follows step 3
6. ATP + UTP + L-glutamine + H2O => 2 H+ + ADP + phosphate + CTP + L-glutamate (EC 6.3.4.2; CTPSYN-RXN)
   enzyme: CTP synthase (glutamine hydrolyzing), encoded by Os12g0556600, Os05g0569700, Os01g0616900, Os05g0573300, Os05g0570400, Os01g0654100
7. H2O + CTP => H+ + phosphate + CDP (EC 3.6.1.15; RXN-12195)
   no enzyme is linked to this step in the database
8. ADP + CTP => ATP + CDP (EC 2.7.4.6; CDPKIN-RXN)
   no enzyme is linked to this step in the database
   follows step 6
9. CDP + H2O => phosphate + CMP + H+ (EC 3.6.1.6; RXN-12198)
   no enzyme is linked to this step in the database
   follows step 7, 11
10. 2 H2O + CTP => 2 H+ + 2 phosphate + CMP (EC 3.6.1.5; RXN-12200)
   no enzyme is linked to this step in the database
   follows step 6
11. ATP + CMP <=> ADP + CDP (EC 2.7.4.14, 2.7.4.25; RXN-11832)
   enzyme: UMP/CMP kinase, encoded by Os06g0109600, Os04g0105500, Os06g0203500, Os02g0778400, Os07g0624700
   follows step 9

Genes (13): Os06g0109600, Os04g0105500, Os06g0203500, Os04g0405800, Os02g0778400, Os01g0965400, Os07g0624700, Os12g0556600, Os05g0569700, Os01g0616900, Os05g0573300, Os05g0570400, Os01g0654100

Identifier: PWY-5687
Pathway class: Pyrimidine Nucleotide Biosynthesis
Linked pathways: UMP -> UMP biosynthesis I
References: PMID 15561724, 15604701, 17143579, 1303803, 15927941, 12506203

Summary:
General Background Pyrimidine and purine nucleotides represent fundamental compounds central to both primary metabolism and many aspects of secondary plant metabolism. Involved in many cellular processes, pyrimidines are considered of vital importance for growth, development and reproduction [PMID 16669783, 9576794]. The de novo biosynthesis of pyrimidine ribonucleotides gives rise to UMP (UMP) from which all other pyrimidines within the cell are derived. Further phosphotransfer and nucleotide modification reactions (illustrated in this pathway) convert the monophosphate to diphosphate and triphosphate nucleotides. UDP is of special importance as it serves as a glycosyl carrier in a plethora of reactions involved in many primary and secondary metabolism pathways. About This Pathway The pyrimidine nucleotide metabolism enclosing phosphotransfer and nucleotide modification routes appears to connect to a network of interacting metabolic pathways involved in growth and development which is not well understood [PMID 15561724]. The first enzyme of the pathway, UMP kinase, catalyzes the phosphorylation of UMP to form UDP. The enzyme from plants catalyzes both the formation of UDP and CDP from their corresponding monophosphates, and was thus named UMP/CMP kinase [PMID 15604701]. The conserved glycine-rich sequence GGPG(S/A)GK, a hallmark for all eukaryotic monophosphokinases [PMID 17143579], has been found of significant importance for ATP binding and enzyme catalysis [PMID 1303803]. The next enzyme in the pathway, nucleoside diphosphate kinase (NDK), catalyzes a reaction in which the terminal phosphate of a nucleoside-triphosphate is transferred to a nucleoside-diphosphate - in this case, the transfer of a phosphate from ATP to UDP, forming UTP. The enzyme has a broad substrate specificity, and is involved in the biosynthesis of several nucleoside-triphosphates, including formation of CTP from CDP. In Arabidopsis thaliana the enzyme is encoded by a small gene family and has been demonstrated to mediate polar auxin transport in plants [PMID 15927941] and interact with other proteins conferring stress tolerance [PMID 12506203]. Interconversion between thymidine and cytidine nucleosides is made possible by the glutamine (or ammonia)-dependnet enzyme CTP synthetase.
